One subsystem of EMBL GEMs Pectobacterium carotovorum subsp carotovorum PC1, a genome-scale metabolic model of Pectobacterium carotovorum subsp carotovorum PC1: 3 reactions and 6 genes.
The model file names no subsystems; reactions are grouped by the subsystem or pathway that their identifiers have in BiGG, VMH, KEGG or MetaCyc, so a group may be only a fragment of its pathway.

- H+ [periplasm] + 3 Hydroxyphenylacetic acid [periplasm] → H+ [cytosol] + 3 Hydroxyphenylacetic acid [cytosol]. HPA permease, encoded by WP_012773687.1.
- H+ + Nicotinamide adenine dinucleotide - reduced + O2 + 3 Hydroxyphenylacetic acid → H2O + Nicotinamide adenine dinucleotide + 3-4-Dihydroxyphenylacetate in the cytosol. HPA monooxygenase (EC 1.14.14.9), encoded by WP_015841157.1 and WP_015841158.1.
- Phenylacetic acid [extracellular space] ⇌ Phenylacetic acid [periplasm]. Phenylacetic acid transport via outer membrane porin, encoded by WP_012773690.1 or WP_015840032.1 or WP_015840267.1.

Genes: WP_012773687.1, WP_015841157.1, WP_015841158.1, WP_012773690.1, WP_015840032.1, WP_015840267.1

Subsystem: Aromatic Acid Breakdown